Urate degradation in Streptomyces bauhiniae

Class: Purine metabolism. Proteins placed by automatic annotation (unreviewed entries).

Sub-pathway: (S)-allantoin from urate
Step 1 of 3: factor independent urate hydroxylase (EC 1.7.3.3). Genes: pucL (E5083_15195, A0A4Z1D4J3)
  urate + O2 + H2O = 5-hydroxyisourate + H2O2 [RHEA:21368]
